beta-Lactam resistance - Kluyvera intermedia
KEGG pathway kie01501
Organism: Kluyvera intermedia (Prokaryotes > Bacteria > Enterobacteria > Kluyvera)
Projected from a reference pathway through KEGG orthologs, so not all of it need apply to this organism.
Class: Human Diseases > Drug resistance: antimicrobial

## Interactions and regulation (reference wiring, genes placed by orthology)
* UDPMurNAc(oyl-L-Ala-D-gamma-Glu-L-Lys-D-Ala-D-Ala) inhibits ampR.
* ompF activates beta-Lactam antibiotics.
* beta-Lactam antibiotics inhibits mrcA_3, ftsI_1/ftsI_3, ftsI_2/ftsI_4 and the complex of mexB/acrB_3/bepG + mexA/acrA_1 + tolC/ttgC/oprM.
* beta-Lactam antibiotics indirectly activates ampG and mppA group (mppA, oppA_2, oppA_1, oppB, oppC_2, gsiA_4, gsiA_5).
* mppA group indirectly activates nagZ.
* ampG indirectly activates nagZ.
* nagZ indirectly inhibits ampR.
* ompC activates beta-Lactam antibiotics.
* ampC_2 inhibits beta-Lactam antibiotics.

## Genes
* ompF (NCTC12125_02026): Porin OmpF [K09476]
* ompC (NCTC12125_00441): Porin ompk36 [K09475]
* ampG (NCTC12125_02598): muropeptide transporter [K08218]
* nagZ (NCTC12125_01533): Beta-hexosaminidase [K01207; EC 3.2.1.52]
* ampR (NCTC12125_03324): HTH-type transcriptional activator AmpR [K17850]
* mppA (NCTC12125_01565): Periplasmic murein peptide-binding protein precursor [K15580]
* oppA_2 (NCTC12125_01994): Periplasmic oligopeptide-binding protein precursor [K15580]
* oppA_1 (NCTC12125_01113): Periplasmic oligopeptide-binding protein precursor [K15580]
* oppB (NCTC12125_01114): Oligopeptide transport system permease protein oppB [K15581]
* oppC_2 (NCTC12125_01116): Oligopeptide transport system permease protein oppC [K15582]
* gsiA_4 (NCTC12125_01117): Glutathione import ATP-binding protein GsiA [K15583]
* gsiA_5 (NCTC12125_01118): Glutathione import ATP-binding protein GsiA [K10823]
* mexA (NCTC12125_03847): Multidrug resistance protein mexA precursor [K03585]
* acrA_1 (NCTC12125_02548): Acriflavine resistance protein A precursor [K03585]
* mexB (NCTC12125_03846): Multidrug-efflux transporter MexB [K18138]
* acrB_3 (NCTC12125_02550): Acriflavine resistance protein B [K18138]
* bepG (NCTC12125_02394): Efflux pump membrane transporter BepG [K18138]
* ttgC (NCTC12125_03845): Probable efflux pump outer membrane protein ttgC precursor [K18139]
* oprM (NCTC12125_01216): Outer membrane protein oprM precursor [K18139]
* tolC (NCTC12125_04570): Outer membrane protein tolC precursor [K12340]
* mrcA_3 (NCTC12125_04256): Penicillin-binding protein 1A [K05366; EC 2.4.99.28, 3.4.16.4]
* ftsI_1 (NCTC12125_00857): Peptidoglycan synthase FtsI precursor [K05515; EC 3.4.16.4]
* ftsI_3 (NCTC12125_02339): Peptidoglycan synthase FtsI precursor [K05515; EC 3.4.16.4]
* ftsI_2 (NCTC12125_01155): Peptidoglycan synthase FtsI precursor [K03587; EC 3.4.16.4]
* ftsI_4 (NCTC12125_02952): Peptidoglycan synthase FtsI precursor [K03587; EC 3.4.16.4]
* ampC_2 (NCTC12125_03325): Beta-lactamase precursor [K19215; EC 3.5.2.6]
